# Nutrient uptake > phosphorus assimilation > phosphate signalling

Organism: Triticum aestivum
Source: MapMan bin assignment (PLAZA 5.0)

Nutrient uptake > phosphorus assimilation > phosphate signalling > transcription factor (PHR1) (6):
LOC100873125 LOC123060361 LOC123068891 LOC123077417 LOC123085762 LOC123097580

Nutrient uptake > phosphorus assimilation > phosphate signalling > regulatory protein (SPX) (16):
- LOC123044222 (SPX domain-containing protein 6)
- LOC123052102 (SPX domain-containing protein 6)
- LOC123087833 (SPX domain-containing protein 4)
- LOC123114086 (SPX domain-containing protein 4)
- LOC123123580 (SPX domain-containing protein 4)
- LOC123148173 (SPX domain-containing protein 1)
- LOC123153925 (SPX domain-containing protein 3)
- LOC123157169 (SPX domain-containing protein 1)
- LOC123161978 (SPX domain-containing protein 3)
- LOC123166183 (SPX domain-containing protein 1)
- LOC123167118 (SPX domain-containing protein 3)
- LOC123172823 (SPX domain-containing protein 3)
- LOC123187961 (SPX domain-containing protein 6)
- TraesCS7A03G1347800
- TraesCS7A03G1347900
- TraesCS7D03G1276600

Identifier: 25.3.1
Parent bin: Nutrient uptake > phosphorus assimilation
Child terms with annotated genes: Nutrient uptake > phosphorus assimilation > phosphate signalling > transcription factor (PHR1) (6); Nutrient uptake > phosphorus assimilation > phosphate signalling > regulatory protein (SPX) (16)
